Pathway: Lysine biosynthesis - Moritella viscosa
KEGG pathway mvs00300
Organism: Moritella viscosa (Prokaryotes > Bacteria > other Gammaproteobacteria > Moritella)
The steps and any description are KEGG's general ones. This genome's genes are matched to them by orthology.
Class: Metabolism > Amino acid metabolism

[Lysine biosynthesis, succinyl-DAP pathway, aspartate => lysine (module M00016, complete in this genome)]
1) L-Aspartate => 4-Phospho-L-aspartate. ATP + L-Aspartate <=> ADP + 4-Phospho-L-aspartate (R00480, EC 2.7.2.4). Catalysed by aspartate kinase: lysC (MVIS_0481); bifunctional aspartokinase / homoserine dehydrogenase 1: thrA (MVIS_0829); bifunctional aspartokinase / homoserine dehydrogenase 2: metL (MVIS_4312).
2) 4-Phospho-L-aspartate => L-Aspartate 4-semialdehyde. L-Aspartate 4-semialdehyde + Orthophosphate + NADP+ <=> 4-Phospho-L-aspartate + NADPH + H+ (R02291, EC 1.2.1.11). Catalysed by aspartate-semialdehyde dehydrogenase: asd (MVIS_3049).
3) L-Aspartate 4-semialdehyde => (2S,4S)-4-Hydroxy-2,3,4,5-tetrahydrodipicolinate. L-Aspartate 4-semialdehyde + Pyruvate <=> (2S,4S)-4-Hydroxy-2,3,4,5-tetrahydrodipicolinate + H2O (R10147, EC 4.3.3.7). Catalysed by 4-hydroxy-tetrahydrodipicolinate synthase: dapA (MVIS_3529), dapA (MVIS_4143).
4) (2S,4S)-4-Hydroxy-2,3,4,5-tetrahydrodipicolinate => 2,3,4,5-Tetrahydrodipicolinate. 2,3,4,5-Tetrahydrodipicolinate + NAD+ + H2O <=> (2S,4S)-4-Hydroxy-2,3,4,5-tetrahydrodipicolinate + NADH + H+ (R04198, EC 1.17.1.8). Catalysed by 4-hydroxy-tetrahydrodipicolinate reductase: dapB (MVIS_0806). Alternatively: 2,3,4,5-Tetrahydrodipicolinate + NADP+ + H2O <=> (2S,4S)-4-Hydroxy-2,3,4,5-tetrahydrodipicolinate + NADPH + H+ (R04199, EC 1.17.1.8). Catalysed by 4-hydroxy-tetrahydrodipicolinate reductase: dapB.
5) 2,3,4,5-Tetrahydrodipicolinate => N-Succinyl-2-L-amino-6-oxoheptanedioate. Succinyl-CoA + 2,3,4,5-Tetrahydrodipicolinate + H2O <=> CoA + N-Succinyl-2-L-amino-6-oxoheptanedioate (R04365, EC 2.3.1.117). Catalysed by 2,3,4,5-tetrahydropyridine-2,6-dicarboxylate N-succinyltransferase: dapD (MVIS_3854).
6) N-Succinyl-2-L-amino-6-oxoheptanedioate <=> N-Succinyl-LL-2,6-diaminoheptanedioate. N-Succinyl-LL-2,6-diaminoheptanedioate + 2-Oxoglutarate <=> N-Succinyl-2-L-amino-6-oxoheptanedioate + L-Glutamate (R04475, EC 2.6.1.17). Catalysed by acetylornithine/N-succinyldiaminopimelate aminotransferase: argD (MVIS_0288).
7) N-Succinyl-LL-2,6-diaminoheptanedioate => LL-2,6-Diaminoheptanedioate. N-Succinyl-LL-2,6-diaminoheptanedioate + H2O <=> Succinate + LL-2,6-Diaminoheptanedioate (R02734, EC 3.5.1.18). Catalysed by succinyl-diaminopimelate desuccinylase: dapE (MVIS_1162).
8) LL-2,6-Diaminoheptanedioate <=> meso-2,6-Diaminoheptanedioate (R02735, EC 5.1.1.7). Catalysed by diaminopimelate epimerase: dapF (MVIS_0055).
9) meso-2,6-Diaminoheptanedioate => L-Lysine. meso-2,6-Diaminoheptanedioate <=> L-Lysine + CO2 (R00451, EC 4.1.1.20). Catalysed by diaminopimelate decarboxylase: lysA (MVIS_0054), lysA (MVIS_3141).

[Further reactions]
- 2-Oxoadipate <=> L-2-Aminoadipate. L-2-Aminoadipate + 2-Oxoglutarate <=> 2-Oxoadipate + L-Glutamate (R01939, EC 2.6.1.39). Catalysed by 2-aminoadipate transaminase: MVIS_1348.
- meso-2,6-Diaminoheptanedioate => UDP-N-acetylmuramoyl-L-alanyl-gamma-D-glutamyl-meso-2,6-diaminopimelate. ATP + UDP-N-acetylmuramoyl-L-alanyl-D-glutamate + meso-2,6-Diaminoheptanedioate <=> ADP + Orthophosphate + UDP-N-acetylmuramoyl-L-alanyl-gamma-D-glutamyl-meso-2,6-diaminopimelate (R02788, EC 6.3.2.13). Catalysed by UDP-N-acetylmuramoyl-L-alanyl-D-glutamate--2,6-diaminopimelate ligase: murE (MVIS_4190).
- UDP-N-acetylmuramoyl-L-alanyl-gamma-D-glutamyl-meso-2,6-diaminopimelate => UDP-N-acetylmuramoyl-L-alanyl-D-glutamyl-6-carboxy-L-lysyl-D-alanyl-D-alanine. ATP + UDP-N-acetylmuramoyl-L-alanyl-gamma-D-glutamyl-meso-2,6-diaminopimelate + D-Alanyl-D-alanine <=> ADP + Orthophosphate + UDP-N-acetylmuramoyl-L-alanyl-D-glutamyl-6-carboxy-L-lysyl-D-alanyl-D-alanine (R04617, EC 6.3.2.10). Catalysed by UDP-N-acetylmuramoyl-tripeptide--D-alanyl-D-alanine ligase: murF (MVIS_4189).
- L-Homoserine <=> L-Aspartate 4-semialdehyde. L-Homoserine + NAD+ <=> L-Aspartate 4-semialdehyde + NADH + H+ (R01773, EC 1.1.1.3). Catalysed by bifunctional aspartokinase / homoserine dehydrogenase 1: thrA; bifunctional aspartokinase / homoserine dehydrogenase 2: metL.
- L-Homoserine <=> L-Aspartate 4-semialdehyde. L-Homoserine + NADP+ <=> L-Aspartate 4-semialdehyde + NADPH + H+ (R01775, EC 1.1.1.3). Catalysed by bifunctional aspartokinase / homoserine dehydrogenase 1: thrA; bifunctional aspartokinase / homoserine dehydrogenase 2: metL.

[Modules complete in this genome]
- Lysine biosynthesis, succinyl-DAP pathway, aspartate => lysine (M00016)
